L-proline degradation into L-glutamate in Enterovirga rhinocerotis

Class: Amino-acid degradation. Proteins placed by automatic annotation (unreviewed entries).

Sub-pathway: L-glutamate from L-proline
Step 2 of 2: L-glutamate gamma-semialdehyde dehydrogenase (EC 1.2.1.88); proline dehydrogenase (EC 1.5.5.2). Genes: EV668_0612 (A0A4R7C4E1)
  L-glutamate 5-semialdehyde + NAD(+) + H2O = L-glutamate + NADH + 2 H(+) [RHEA:30235]
  L-proline + a quinone = (S)-1-pyrroline-5-carboxylate + a quinol + H(+) [RHEA:23784]
